Pyridoxine 5'-phosphate biosynthesis in Dyadobacter frigoris

Class: Cofactor biosynthesis. Proteins placed by automatic annotation (unreviewed entries).

Sub-pathway: pyridoxine 5'-phosphate from D-erythrose 4-phosphate
Step 5 of 5: pyridoxine 5'-phosphate synthase (EC 2.6.99.2). Genes: pdxJ (FDK13_11605, A0A4U6D6P4)
  3-amino-2-oxopropyl phosphate + 1-deoxy-D-xylulose 5-phosphate = pyridoxine 5'-phosphate + phosphate + 2 H2O + H(+) [RHEA:15265]
